L-phenylalanine biosynthesis in Alteribacillus bidgolensis

Class: Amino-acid biosynthesis. Proteins placed by automatic annotation (unreviewed entries).

Sub-pathway: phenylpyruvate from prephenate
Step 1 of 1: prephenate dehydratase (EC 4.2.1.51). Genes: pheA (SAMN05216352_111120, A0A1G8N5Q5)
  prephenate + H(+) = 3-phenylpyruvate + CO2 + H2O [RHEA:21648]
